Pathway: Sulfur metabolism - Chitinibacter bivalviorum
KEGG pathway chiz00920
Organism: Chitinibacter bivalviorum (Prokaryotes > Bacteria > Betaproteobacteria > Chitinibacter)
Genes are placed on KEGG's reference pathway by orthology. The organism may not use every step.
Class: Metabolism > Energy metabolism

Sulfur is an essential element for life and the metabolism of organic sulfur compounds plays an important role in the global sulfur cycle. Sulfur occurs in various oxidation states ranging from +6 in sulfate to -2 in sulfide (H2S). Sulfate reduction can occur in both an energy consuming assimilatory pathway and an energy producing dissimilatory pathway. The assimilatory pathway, which is found in a wide range of organisms, produces reduced sulfur compounds for the biosynthesis of S-containing amino acids and does not lead to direct excretion of sulfide. In the dissimilatory pathway, which is restricted to obligatory anaerobic bacterial and archaeal lineages, sulfate (or sulfur) is the terminal electron acceptor of the respiratory chain producing large quantities of inorganic sulfide. Both pathways start from the activation of sulfate by reaction with ATP to form adenylyl sulfate (APS). In the assimilatory pathway APS is converted to 3'-phosphoadenylyl sulfate (PAPS) and then reduced to sulfite, and sulfite is further reduced to sulfide by the assimilatory sulfite reductase. In the dissimilatory pathway APS is directly reduced to sulfite, and sulfite is further reduced to sulfide by the dissimilatory sulfite reductase. The capacity for oxidation of sulfur is quite widespread among bacteria and archaea, comprising phototrophs and chemolithoautotrophs. The SOX (sulfur-oxidation) system is a well-known sulfur oxidation pathway and is found in both photosynthetic and non-photosynthetic sulfur-oxidizing bacteria. Green sulfur bacteria and purple sulfur bacteria carry out anoxygenic photosynthesis with reduced sulfur compounds such as sulfide and elemental sulfur, as well as thiosulfate (in some species with the SOX system), as the electron donor for photoautotrophic growth. In some chemolithoautotrophic sulfur oxidizers (such as Thiobacillus denitrificans), it has been suggested that dissimilatory sulfur reduction enzymes operate in the reverse direction, forming a sulfur oxidation pathway from sulfite to APS and then to sulfate.

Cysteine biosynthesis, serine => cysteine (module M00021, complete in this genome):
1) L-Serine => O-Acetyl-L-serine. L-Serine + Acetyl-CoA <=> O-Acetyl-L-serine + CoA (R00586, EC 2.3.1.30). Catalysed by serine O-acetyltransferase: HQ393_03495, HQ393_05720, cysE (HQ393_08625).
2) O-Acetyl-L-serine + Hydrogen sulfide => L-Cysteine. O-Acetyl-L-serine + Hydrogen sulfide <=> L-Cysteine + Acetate (R00897, EC 2.5.1.47). Catalysed by cysteine synthase: HQ393_00755, cysK (HQ393_16275).

Further reactions:
- Sulfate <=> Adenylyl sulfate. ATP + Sulfate <=> Diphosphate + Adenylyl sulfate (R00529, EC 2.7.7.4). Catalysed by sulfate adenylyltransferase subunit 1: cysN (HQ393_15315); sulfate adenylyltransferase subunit 2: cysD (HQ393_15310).
- 3'-Phosphoadenylyl sulfate => Sulfite. Thioredoxin + 3'-Phosphoadenylyl sulfate <=> Thioredoxin disulfide + Sulfite + Adenosine 3',5'-bisphosphate (R02021, EC 1.8.4.8). Catalysed by phosphoadenosine phosphosulfate reductase: HQ393_08565.
- Sulfite <=> Hydrogen sulfide. Hydrogen sulfide + 3 NADP+ + 3 H2O <=> Sulfite + 3 NADPH + 3 H+ (R00858, EC 1.8.1.2). Catalysed by sulfite reductase (NADPH) hemoprotein beta-component: HQ393_07210.
- O-Succinyl-L-homoserine + Hydrogen sulfide => Succinate + L-Homocysteine. O-Succinyl-L-homoserine + Hydrogen sulfide <=> L-Homocysteine + Succinate (R01288, EC 2.5.1.-). Catalysed by O-succinylhomoserine sulfhydrylase: HQ393_05265.
- Thiosulfate => Sulfite. Thiosulfate + Cyanide ion <=> Sulfite + Thiocyanate (R01931, EC 2.8.1.1). Catalysed by thiosulfate/3-mercaptopyruvate sulfurtransferase: HQ393_02545.
- L-Homoserine => O-Succinyl-L-homoserine. Succinyl-CoA + L-Homoserine <=> CoA + O-Succinyl-L-homoserine (R01777, EC 2.3.1.46). Catalysed by homoserine O-acetyltransferase/O-succinyltransferase: HQ393_15075.

Other genes on the map:
- HQ393_15025: sulfate ABC transporter substrate-binding protein [K02048]
- HQ393_15050: sulfate ABC transporter substrate-binding protein [K23163]
- cysT (HQ393_15020): sulfate ABC transporter permease subunit CysT [K02046]
- cysW (HQ393_15015): sulfate ABC transporter permease subunit CysW [K02047]
- HQ393_15010: sulfate ABC transporter ATP-binding protein [K02045; EC 7.3.2.3]

Modules complete in this genome:
- Cysteine biosynthesis, serine => cysteine (M00021)
